# Cell wall organisation > cutin and suberin > alkyl-hydrocinnamate biosynthesis > feruroyl-coenzyme A transferase

Organism: Oryza sativa ssp. japonica
Source: MapMan bin assignment (PLAZA 5.0)

Genes assigned to this bin (2):
- LOC4350569 (omega-hydroxypalmitate O-feruloyl transferase)
- LOC9266238 (omega-hydroxypalmitate O-feruloyl transferase)

Identifier: 21.9.2.1
Parent bin: Cell wall organisation > cutin and suberin > alkyl-hydrocinnamate biosynthesis
